Histidine metabolism in Nitrosomonas communis Nm2
Subsystem of EMBL GEMs Nitrosomonas communis Nm2, a genome-scale metabolic model of Nitrosomonas communis Nm2. It holds 11 reactions and 12 genes.
The model file names no subsystems; reactions are grouped by the subsystem or pathway that their identifiers have in BiGG, VMH, KEGG or MetaCyc, so a group may be only a fragment of its pathway.

1. Allantoate amidinohydrolase  reversible, EC 3.5.3.4
   Allantoate + H2O <-> (-)-Ureidoglycolate + Urea  (cytosol)

2. Phosphoribosylpyrophosphate synthetase, EC 2.7.6.1
   ATP + Alpha-D-Ribose 5-phosphate <-> AMP + H+ + 5-Phospho-alpha-D-ribose 1-diphosphate  (cytosol)
   Genes: WP_046850085.1

3. ATP phosphoribosyltransferase, EC 2.4.2.17
   ATP + 5-Phospho-alpha-D-ribose 1-diphosphate -> Diphosphate + 1-(5-Phosphoribosyl)-ATP  (cytosol)
   Genes: WP_046850761.1

4. Phosphoribosyl-ATP pyrophosphatase, EC 3.6.1.31
   H2O + 1-(5-Phosphoribosyl)-ATP -> H+ + Diphosphate + 1-(5-Phosphoribosyl)-AMP  (cytosol)
   Genes: WP_046851211.1

5. Phosphoribosyl-AMP cyclohydrolase, EC 3.5.4.19
   H2O + 1-(5-Phosphoribosyl)-AMP -> 1-(5-Phosphoribosyl)-5-[(5-phosphoribosylamino)methylideneamino]imidazole-4-carboxamide  (cytosol)
   Genes: WP_046851212.1

6. 1-(5-phosphoribosyl)-5-[(5-phosphoribosylamino)methylideneamino)imidazole-4-carboxamide isomerase, EC 5.3.1.16
   1-(5-Phosphoribosyl)-5-[(5-phosphoribosylamino)methylideneamino]imidazole-4-carboxamide <-> 5-[(5-phospho-1-deoxyribulos-1-ylamino)methylideneamino]-1-(5-phosphoribosyl)imidazole-4-carboxamide  (cytosol)
   Genes: WP_046851213.1

7. Imidazole-glycerol-3-phosphate synthase, EC 4.1.3.-
   L-Glutamine + 5-[(5-phospho-1-deoxyribulos-1-ylamino)methylideneamino]-1-(5-phosphoribosyl)imidazole-4-carboxamide -> 5-Amino-1-(5-Phospho-D-ribosyl)imidazole-4-carboxamide + D-erythro-1-(Imidazol-4-yl)glycerol 3-phosphate + L-Glutamate + H+  (cytosol)
   Genes: WP_046851214.1 and WP_046851923.1

8. Imidazoleglycerol-phosphate dehydratase, EC 4.2.1.19
   D-erythro-1-(Imidazol-4-yl)glycerol 3-phosphate -> H2O + 3-(Imidazol-4-yl)-2-oxopropyl phosphate  (cytosol)
   Genes: WP_046851215.1

9. Histidinol-phosphate transaminase, EC 2.6.1.9
   L-Glutamate + 3-(Imidazol-4-yl)-2-oxopropyl phosphate -> 2-Oxoglutarate + L-Histidinol phosphate  (cytosol)
   Genes: WP_046851216.1

10. Histidinol-phosphatase, EC 3.1.3.15
   H2O + L-Histidinol phosphate -> L-Histidinol + Phosphate  (cytosol)
   Genes: WP_046850402.1 or WP_046851230.1

11. Histidinol dehydrogenase, EC 1.1.1.23
   H2O + L-Histidinol + 2 NAD+ -> 3 H+ + L-Histidine + 2 NADH  (cytosol)
   Genes: WP_046851810.1